GMP biosynthesis in Alkalibacterium subtropicum

Class: Purine metabolism. Proteins placed by automatic annotation (unreviewed entries).

Sub-pathway: GMP from XMP (L-Gln route)
Step 1 of 1: GMP synthase (glutamine-hydrolyzing) (EC 6.3.5.2). Genes: guaA (SAMN04488102_1146, A0A1I1KXD9)
  XMP + L-glutamine + ATP + H2O = GMP + L-glutamate + AMP + diphosphate + 2 H(+) [RHEA:11680]
